DNA replication - Cuniculiplasma divulgatum
KEGG pathway cdiv03030
Organism: Cuniculiplasma divulgatum (Prokaryotes > Archaea > Thermoplasmatota > Cuniculiplasma)
Genes are placed on KEGG's reference pathway by orthology. The organism may not use every step.
Class: Genetic Information Processing > Replication and repair

Genes
CPM_1686: DNA primase [K02316; EC 2.7.7.101]
CPM_0282: ribonuclease HII [K03470; EC 3.1.26.4]
CPM_0484: family
CPM_1722: family
CPM_0598: family [K02323; EC 2.7.7.7]
DNA: polymerase small subunit [K02322, K02323; EC 2.7.7.7, 2.7.7.7]
CPM_0025: family [K02322; EC 2.7.7.7]
CPM_1489: DNA replication licensing factor MCM [K10726; EC 5.6.2.3]
CPM_0887: DNA primase small subunit [K02683; EC 2.7.7.102]
CPM_0730: DNA primase large subunit [K18882]
CPM_0408: DNA polymerase sliding clamp [K04802]
CPM_1739: replication factor [K04801]
